A KEGG organism pathway
Organism: Vagococcus zengguangii (Prokaryotes > Bacteria > Bacilli > Vagococcus)
Projected from a reference pathway through KEGG orthologs, so not all of it need apply to this organism.
Only part of this genome's gene assignments is listed here.

Genes
  rpoD (FA707_04970): RNA polymerase primary sigma factor [K03086]

This pathway is Flagellar assembly - Vagococcus zengguangii.
KEGG pathway vao02040
Class: Cellular Processes > Cell motility
